MapMan bin: Coenzyme metabolism > iron-sulfur cluster assembly machinery > cytosolic CIA system > transfer phase > assembly factor (NAR1)
Species: Brachypodium distachyon
Database: MapMan bin assignment (PLAZA 5.0)
Identifier: 7.11.3.2.4
Parent bin: Coenzyme metabolism > iron-sulfur cluster assembly machinery > cytosolic CIA system > transfer phase

Genes assigned to this bin (1):
- LOC100834252 (protein NAR1)
